# Pyrimidine metabolism - Sulfurimonas diazotrophicus
KEGG pathway sdiz00240
Organism: Sulfurimonas diazotrophicus (Prokaryotes > Bacteria > Campylobacterota > Sulfurimonas)
Projected from a reference pathway through KEGG orthologs, so not all of it need apply to this organism.
Only part of this genome's gene assignments is listed here.
Class: Metabolism > Nucleotide metabolism

Pyrimidine ribonucleotide biosynthesis, UMP => UDP/UTP,CDP/CTP (module M00052, partly present):
1. UMP <=> UDP. ATP + UMP <=> ADP + UDP (R00158, EC 2.7.4.22). Catalysed by uridylate kinase: pyrH (WCY31_10270).
2. UDP <=> UTP. ATP + UDP <=> ADP + UTP (R00156, EC 2.7.4.6). Catalysed by nucleoside-diphosphate kinase: ndk (WCY31_03150).
3. UTP => CTP. Reaction R00571 or R00573.
4. CTP <=> CDP. ATP + CDP <=> ADP + CTP (R00570, EC 2.7.4.6). Catalysed by nucleoside-diphosphate kinase: ndk.

Further reactions:
  L-Glutamine => Carbamoyl phosphate. 2 ATP + L-Glutamine + HCO3- + H2O <=> 2 ADP + Orthophosphate + L-Glutamate + Carbamoyl phosphate (R00575, EC 6.3.5.5). Catalysed by carbamoyl-phosphate synthase large subunit: carB (WCY31_09405); carbamoyl-phosphate synthase small subunit: carA (WCY31_00935).
  N-Carbamoyl-L-aspartate <=> (S)-Dihydroorotate. (S)-Dihydroorotate + H2O <=> N-Carbamoyl-L-aspartate (R01993, EC 3.5.2.3). Catalysed by dihydroorotase: pyrC (WCY31_09840).
  Orotate + 5-Phospho-alpha-D-ribose 1-diphosphate <=> Orotidine 5'-phosphate. Orotidine 5'-phosphate + Diphosphate <=> Orotate + 5-Phospho-alpha-D-ribose 1-diphosphate (R01870, EC 2.4.2.10). Catalysed by orotate phosphoribosyltransferase: pyrE (WCY31_12515).
  Orotidine 5'-phosphate => UMP. Orotidine 5'-phosphate <=> UMP + CO2 (R00965, EC 4.1.1.23). Catalysed by orotidine-5'-phosphate decarboxylase: pyrF (WCY31_08980).
  dUDP <=> dUTP. ATP + dUDP <=> ADP + dUTP (R02331, EC 2.7.4.6). Catalysed by nucleoside-diphosphate kinase: ndk.
  dTMP => dTDP. ATP + dTMP <=> ADP + dTDP (R02094, EC 2.7.4.9). Catalysed by dTMP kinase: tmk (WCY31_05020).
  dTDP <=> dTTP. ATP + dTDP <=> ADP + dTTP (R02093, EC 2.7.4.6). Catalysed by nucleoside-diphosphate kinase: ndk.
  Uracil => UMP. UMP + Diphosphate <=> Uracil + 5-Phospho-alpha-D-ribose 1-diphosphate (R00966, EC 2.4.2.9). Catalysed by uracil phosphoribosyltransferase: upp (WCY31_01820).
  UMP => Uridine. UMP + H2O <=> Uridine + Orthophosphate (R00963, EC 3.1.3.5). Catalysed by 5'/3'-nucleotidase: surE (WCY31_10640).
  dUMP => dUDP. ATP + dUMP <=> ADP + dUDP (R02098, EC 2.7.4.9). Catalysed by dTMP kinase: tmk.
  dUMP => Deoxyuridine. dUMP + H2O <=> Deoxyuridine + Orthophosphate (R02102, EC 3.1.3.5). Catalysed by 5'/3'-nucleotidase: surE.
  dTMP => Thymidine. dTMP + H2O <=> Thymidine + Orthophosphate (R01569, EC 3.1.3.5). Catalysed by 5'/3'-nucleotidase: surE.
  dTTP => dTMP. dTTP + H2O <=> dTMP + Diphosphate (R11323, EC 3.6.1.-). Catalysed by nucleoside triphosphate pyrophosphatase: maf (WCY31_02085).
  UTP => UMP. UTP + H2O <=> UMP + Diphosphate (R00662, EC 3.6.1.-). Catalysed by nucleoside triphosphate pyrophosphatase: maf.
  CTP => CMP. CTP + H2O <=> CMP + Diphosphate (R00515, EC 3.6.1.-). Catalysed by nucleoside triphosphate pyrophosphatase: maf.
  CMP => Cytidine. CMP + H2O <=> Cytidine + Orthophosphate (R00511, EC 3.1.3.5). Catalysed by 5'/3'-nucleotidase: surE.
  dCDP <=> dCTP. ATP + dCDP <=> ADP + dCTP (R02326, EC 2.7.4.6). Catalysed by nucleoside-diphosphate kinase: ndk.
  dCMP => Deoxycytidine. dCMP + H2O <=> Deoxycytidine + Orthophosphate (R01664, EC 3.1.3.5). Catalysed by 5'/3'-nucleotidase: surE.
  2'-Deoxy-5-hydroxymethylcytidine-5'-diphosphate => 2'-Deoxy-5-hydroxymethylcytidine-5'-triphosphate. 2'-Deoxy-5-hydroxymethylcytidine-5'-diphosphate + ATP <=> 2'-Deoxy-5-hydroxymethylcytidine-5'-triphosphate + ADP (R00139, EC 2.7.4.6). Catalysed by nucleoside-diphosphate kinase: ndk.
  dCTP => dUTP. dCTP + H2O <=> dUTP + Ammonia (R02325, EC 3.5.4.13). Catalysed by dCTP deaminase: dcd (WCY31_12200).
  3'-UMP => Uridine. 3'-UMP + H2O <=> Uridine + Orthophosphate (R01877, EC 3.1.3.6). Catalysed by 5'/3'-nucleotidase: surE.
  3'-CMP => Cytidine. 3'-CMP + H2O <=> Cytidine + Orthophosphate (R02370, EC 3.1.3.6). Catalysed by 5'/3'-nucleotidase: surE.
